GNA15
Organism: Homo sapiens
Modification: phosphorylation
Evidence: text mining, prediction, high-throughput screens or automatic expansion of pathway diagrams; not curated as such by hand; the effect may be indirect
Protein name: Guanine nucleotide-binding protein subunit alpha-15

Proteins and sites reported downstream:
1. MAPK14: Thr180 [Reactome]; Tyr182 [Reactome]